Homologous recombination - Pseudomonas zeae
KEGG pathway pze03440
Organism: Pseudomonas zeae (Prokaryotes > Bacteria > other Gammaproteobacteria > Pseudomonas)
Projected from a reference pathway through KEGG orthologs, so not all of it need apply to this organism.
Class: Genetic Information Processing > Replication and repair

## Genes
* recJ (HU754_006700): single-stranded-DNA-specific exonuclease RecJ [K07462; EC 3.1.-.-]
* HU754_014785: single-stranded DNA-binding protein [K03111]
* HU754_026965: single-stranded DNA-binding protein [K03111]
* recF (HU754_001050): DNA replication/repair protein RecF [K03629]
* recO (HU754_006490): DNA repair protein RecO [K03584]
* recR (HU754_010645): recombination mediator RecR [K06187]
* recA (HU754_007380): recombinase RecA [K03553]
* polA (HU754_001320): DNA polymerase I [K02335; EC 2.7.7.7]
* ruvA (HU754_023270): Holliday junction branch migration protein RuvA [K03550]
* ruvB (HU754_023265): Holliday junction branch migration DNA helicase RuvB [K03551; EC 5.6.2.4]
* ruvC (HU754_023275): crossover junction endodeoxyribonuclease RuvC [K01159; EC 3.1.21.10]
* recG (HU754_000235): ATP-dependent DNA helicase RecG [K03655; EC 5.6.2.4]
* recB (HU754_004910): exodeoxyribonuclease V subunit beta [K03582; EC 3.1.11.5]
* recC (HU754_004905): exodeoxyribonuclease V subunit gamma [K03583; EC 3.1.11.5]
* recD (HU754_004915): exodeoxyribonuclease V subunit alpha [K03581; EC 3.1.11.5]
* dnaE (HU754_007105): DNA polymerase III subunit alpha [K02337; EC 2.7.7.7]
* dnaN (HU754_001045): DNA polymerase III subunit beta [K02338; EC 2.7.7.7]
* dnaX (HU754_010630): DNA polymerase III subunit gamma/tau [K02343; EC 2.7.7.7]
* holA (HU754_026495): DNA polymerase III subunit delta [K02340; EC 2.7.7.7]
* HU754_021920: DNA polymerase III subunit delta' [K02341; EC 2.7.7.7]
* dnaQ (HU754_012675): DNA polymerase III subunit epsilon [K02342; EC 2.7.7.7]
* HU754_026140: 3'-5' exonuclease [K02342; EC 2.7.7.7]
* HU754_027735: 3'-5' exonuclease [K02342; EC 2.7.7.7]
* HU754_006450: DNA polymerase III subunit chi [K02339; EC 2.7.7.7]
* HU754_003110: primosomal protein N' [K04066; EC 5.6.2.4]
